MapMan bin: Phytohormone action > auxin > transport > polar auxin transport system > auxin transporter (PIN)
Species: Spirodela polyrhiza
Database: MapMan bin assignment (MapMan store resource 545)
Identifier: 11.2.4.1.1
Parent bin: Phytohormone action > auxin > transport > polar auxin transport system

Genes assigned to this bin (5):
spipo0g0150000, spipo4g0091500, spipo19g0020700, spipo3g0023400, spipo15g0027400
